Organism: Bradyrhizobium uaiense. Proteins placed by automatic annotation (unreviewed entries).

Sub-pathway: L-leucine from 3-methyl-2-oxobutanoate
Step 1 of 4: 2-isopropylmalate synthase (EC 2.3.3.13). Genes: leuA (FNJ47_42910, A0A6P1BXC6)
  3-methyl-2-oxobutanoate + acetyl-CoA + H2O = (2S)-2-isopropylmalate + CoA + H(+) [RHEA:21524]
Step 2 of 4: 3-isopropylmalate dehydratase (EC 4.2.1.33). Genes: leuC (FNJ47_22305, A0A6P1BLH0), leuD (FNJ47_22255, A0A6P1BLK1), leuC (FNJ47_31450, A0A6P1BPR8), leuD (FNJ47_31455, A0A6P1BRA6)
  (2R,3S)-3-isopropylmalate = (2S)-2-isopropylmalate [RHEA:32287]
Step 3 of 4: 3-isopropylmalate dehydrogenase (EC 1.1.1.85). Genes: leuB (FNJ47_22205, A0A6P1BLJ3), leuB (FNJ47_31460, A0A6P1BRL8)
  (2R,3S)-3-isopropylmalate + NAD(+) = 4-methyl-2-oxopentanoate + CO2 + NADH [RHEA:32271]
Step 4 of 4: branched-chain-amino-acid transaminase (EC 2.6.1.42). Genes: FNJ47_17485 (A0A6P1BH38)
  L-isoleucine + 2-oxoglutarate = (S)-3-methyl-2-oxopentanoate + L-glutamate [RHEA:24801]
  L-leucine + 2-oxoglutarate = 4-methyl-2-oxopentanoate + L-glutamate [RHEA:18321]
  L-valine + 2-oxoglutarate = 3-methyl-2-oxobutanoate + L-glutamate [RHEA:24813]

Pathway: L-leucine biosynthesis (amino-acid biosynthesis) in Bradyrhizobium uaiense.
